Dimethylallyl diphosphate biosynthesis in endosymbiont of Bathymodiolus septemdierum str. Myojin knoll

Class: Isoprenoid biosynthesis. Proteins placed by automatic annotation (unreviewed entries).

Sub-pathway: dimethylallyl diphosphate from (2E)-4-hydroxy-3-methylbutenyl diphosphate
Step 1 of 1: 4-hydroxy-3-methylbut-2-enyl diphosphate reductase (EC 1.17.7.4). Genes: lytB (BSEPE_1515, A0A0P0UU33)
  isopentenyl diphosphate + 2 oxidized [2Fe-2S]-[ferredoxin] + H2O = (2E)-4-hydroxy-3-methylbut-2-enyl diphosphate + 2 reduced [2Fe-2S]-[ferredoxin] + 2 H(+) [RHEA:24488]
  dimethylallyl diphosphate + 2 oxidized [2Fe-2S]-[ferredoxin] + H2O = (2E)-4-hydroxy-3-methylbut-2-enyl diphosphate + 2 reduced [2Fe-2S]-[ferredoxin] + 2 H(+) [RHEA:24825]
